Pathway: Vitamin B6 metabolism - Methanocaldococcus infernus
KEGG pathway mif00750
Organism: Methanocaldococcus infernus (Prokaryotes > Archaea > Methanobacteriota > Methanocaldococcus)
Genes are placed on KEGG's reference pathway by orthology. The organism may not use every step.
Class: Metabolism > Metabolism of cofactors and vitamins

Reactions
- D-Ribose 5-phosphate + D-Glyceraldehyde 3-phosphate + L-Glutamine => Pyridoxal phosphate. D-Ribose 5-phosphate + D-Glyceraldehyde 3-phosphate + L-Glutamine <=> Pyridoxal phosphate + L-Glutamate + 3 H2O + Orthophosphate (R10089, EC 4.3.3.6). Catalysed by pyridoxal 5'-phosphate synthase pdxS subunit: Metin_0859; pyridoxal 5'-phosphate synthase pdxT subunit: Metin_0051.
- O-Phospho-4-hydroxy-L-threonine => 4-Hydroxy-L-threonine. O-Phospho-4-hydroxy-L-threonine + H2O <=> 4-Hydroxy-L-threonine + Orthophosphate (R05086, EC 4.2.3.1). Catalysed by threonine synthase: Metin_1025.

Modules complete in this genome
- Pyridoxal phosphate biosynthesis, R5P + glyceraldehyde-3P + glutamine => pyridoxal-P (M00916)
